Organism: Zymoseptoria brevis. Proteins placed by automatic annotation (unreviewed entries).

Other members. Genes: TI39_contig915g00002 (A0A0F4GEW4), TI39_contig594g00010 (A0A0F4GIS7), TI39_contig473g00008 (A0A0F4GKS5), TI39_contig396g00004 (A0A0F4GR73), TI39_contig289g00013 (A0A0F4GVV8)

Pathway: cellulose degradation (glycan metabolism) in Zymoseptoria brevis.
